Organism: Gallus gallus

Inferred computationally, by protein orthology, from the curated human pathway; names of forms and residue numbers follow that pathway's proteins.

Steps (the source gives no order):

1. SUMOylation of UBE2I with SUMO1
UBE2I + SUMO1:C93-UBE2I -> UBE2I + monoSUMO1-K14-UBE2I
Location: nucleoplasm
Enzyme or catalyst: SUMO1:C93-UBE2I, SUMO transferase activity (active unit: UBE2I)
Where:
  SUMO1:C93-UBE2I = complex of SUMO1-C93-UBE2I, UBE2I-G97-SUMO1
  SUMO1-C93-UBE2I: with S-(glycyl)-L-cysteine (Cys-Gly) at 93
  UBE2I-G97-SUMO1: with S-(glycyl)-L-cysteine (Cys-Gly) at 97
  monoSUMO1-K14-UBE2I: with sumoylated lysine at 14
Evidence (PubMed): 18691969
Follows, from another pathway: Transfer of SUMO1 from E1 to UBE2I (UBC9)

2. RANBP2 SUMOylates RANBP2 with SUMO1
LOC776067 [nuclear envelope] + 3 SUMO1:C93-UBE2I [nucleoplasm] -> 3 UBE2I [nucleoplasm] + LOC776067 {sumoylated lysine at 2592, sumoylated lysine at 2650, sumoylated lysine at 2723} [nuclear envelope]
Enzyme or catalyst: Nuclear Pore Complex (NPC) [nuclear envelope], SUMO transferase activity (active unit: LOC776067)
Where:
  Nuclear Pore Complex (NPC) = complex of 8 NUP98-4, 32 NUP88, 8 NUP153, 8 LOC776067, 16 NUP42, 32 Nup93 complex, 32 NUP50, 48 RAE1, 16 NUP188, 16 SEH1L-2, 8 NUP214, 32 NDC1, 32 Nup62 Complex, 8 AAAS(1-546), 32 Nup107-160 complex, 16 TPR, 16 NUP210, 16 POM121C
  Nup93 complex = complex of NUP205, NUP155, NUP93, NUP35
  Nup62 Complex = complex of NUP62 (NUP62CL), NUP54, NUP58-1 (RCJMB04_10d12)
  Nup107-160 complex = complex of NUP160, NUP43, SEC13, NUP85, NUP98-5, SEH1L-1, NUP37, NUP133, NUP107
Evidence (PubMed): 16194093, 11792325, 15378033
Follows, from another pathway: Transfer of SUMO1 from E1 to UBE2I (UBC9)

3. RANBP2 SUMOylates RANBP2 with SUMO2
4 SUMO2:UBE2I [nucleoplasm] + LOC776067 [nuclear envelope] -> LOC776067 {sumoylated lysine at 2652, sumoylated lysine at 2725} [nuclear envelope] + 4 UBE2I [nucleoplasm]
Enzyme or catalyst: Nuclear Pore Complex (NPC) [nuclear envelope], SUMO transferase activity (active unit: LOC776067)
Where:
  SUMO2:UBE2I = complex of SUMO2-C93-UBE2I, UBE2I-G93-SUMO2
  SUMO2-C93-UBE2I: with S-(glycyl)-L-cysteine (Cys-Gly) at 93
  UBE2I-G93-SUMO2: with S-(glycyl)-L-cysteine (Cys-Gly) at 93
Evidence (PubMed): 16194093, 25218447

4. SUMOylation of PIAS4 with SUMO1
PIAS4 + SUMO1:C93-UBE2I -> monoSUMO1-K35-PIAS4 + UBE2I
Location: nucleoplasm
Enzyme or catalyst: SUMO1:C93-UBE2I, SUMO transferase activity (active unit: UBE2I)
Where:
  monoSUMO1-K35-PIAS4: with sumoylated lysine at 35
Evidence (PubMed): 15831457
Follows, from another pathway: Transfer of SUMO1 from E1 to UBE2I (UBC9)

5. SUMOylation of TOPORS with SUMO1
TOPORS + SUMO1:C93-UBE2I -> monoSUMO1-K560-TOPORS + UBE2I
Location: nucleoplasm
Enzyme or catalyst: SUMO1:C93-UBE2I, SUMO transferase activity (active unit: UBE2I)
Where:
  monoSUMO1-K560-TOPORS: with sumoylated lysine at 560
Evidence (PubMed): 14516784
Follows, from another pathway: Transfer of SUMO1 from E1 to UBE2I (UBC9)

Participating genes (34): AAAS, LOC776067, NDC1, NUP107, NUP133, NUP153, NUP155, NUP160, NUP188, NUP205, NUP210, NUP214, NUP35, NUP37, NUP42, NUP43, NUP50, NUP54, NUP62CL, NUP85, NUP88, NUP93, NUP98, PIAS4, POM121C, RAE1, RCJMB04_10d12, SEC13, SEH1L, SUMO1, SUMO2, TOPORS, TPR, UBE2I

Name of the pathway: SUMOylation of SUMOylation proteins
Reactome R-GGA-4085377

Parent pathway: SUMO E3 ligases SUMOylate target proteins

Evidence (PubMed): 20462400